# Protein biosynthesis > translation initiation > Pre-Initiation Complex (PIC) module > eIF3 mRNA-to-PIC binding complex > component eIF3d

Organism: Physcomitrium patens
Source: MapMan bin assignment (PLAZA 5.0)

Genes assigned to this bin (3):
- LOC112280208 (eukaryotic translation initiation factor 3 subunit D)
- LOC112289264 (eukaryotic translation initiation factor 3 subunit D)
- LOC112290425 (eukaryotic translation initiation factor 3 subunit D)

Identifier: 17.4.1.3.4
Parent bin: Protein biosynthesis > translation initiation > Pre-Initiation Complex (PIC) module > eIF3 mRNA-to-PIC binding complex
